A KEGG organism pathway
Organism: Paenibacillus tritici (Prokaryotes > Bacteria > Bacilli > Paenibacillus)
Genes are placed on KEGG's reference pathway by orthology. The organism may not use every step.

Reactions
  L-Tyrosine <=> 3-(4-Hydroxyphenyl)pyruvate. L-Tyrosine + 2-Oxoglutarate <=> 3-(4-Hydroxyphenyl)pyruvate + L-Glutamate (R00734, EC 2.6.1.9). Catalysed by histidinol-phosphate aminotransferase: KDC22_20840.
  3,4-Dihydroxyphenylethyleneglycol <=> 3,4-Dihydroxymandelaldehyde. 3,4-Dihydroxyphenylethyleneglycol + NAD+ <=> 3,4-Dihydroxymandelaldehyde + NADH + H+ (R04880, EC 1.1.1.1). Catalysed by alcohol dehydrogenase: KDC22_24365, KDC22_24495; S-(hydroxymethyl)glutathione dehydrogenase / alcohol dehydrogenase: KDC22_17975, KDC22_32715; acetaldehyde dehydrogenase / alcohol dehydrogenase: adhE (KDC22_21890).

This pathway is Tyrosine metabolism - Paenibacillus tritici.
KEGG pathway ptri00350
Class: Metabolism > Amino acid metabolism
